Pathway: Fructose and mannose metabolism - Shewanella livingstonensis
KEGG pathway slj00051
Organism: Shewanella livingstonensis (Prokaryotes > Bacteria > other Gammaproteobacteria > Shewanella)
The steps and any description are KEGG's general ones. This genome's genes are matched to them by orthology.
Class: Metabolism > Carbohydrate metabolism

## Reactions
  D-Mannose 6-phosphate <=> D-Mannose 1-phosphate (R01818, EC 5.4.2.8). Catalysed by phosphomannomutase: EGC82_10375.
  D-Fructose => D-Fructose 6-phosphate. ATP + D-Fructose <=> ADP + D-Fructose 6-phosphate (R00760, EC 2.7.1.4). Catalysed by fructokinase: EGC82_14715.
  D-Fructose 1,6-bisphosphate => D-Fructose 6-phosphate. D-Fructose 1,6-bisphosphate + H2O <=> D-Fructose 6-phosphate + Orthophosphate (R00762, EC 3.1.3.11). Catalysed by fructose-1,6-bisphosphatase I: EGC82_04165.
  D-Fructose 1,6-bisphosphate <=> D-Glyceraldehyde 3-phosphate. D-Fructose 1,6-bisphosphate <=> Glycerone phosphate + D-Glyceraldehyde 3-phosphate (R01068, EC 4.1.2.13). Catalysed by fructose-bisphosphate aldolase, class II: EGC82_18345.
  D-Glyceraldehyde 3-phosphate <=> Glycerone phosphate (R01015, EC 5.3.1.1). Catalysed by triosephosphate isomerase (TIM): EGC82_06615.
  D-Fructose 1-phosphate <=> Glycerone phosphate + D-Glyceraldehyde (R02568, EC 4.1.2.13). Catalysed by fructose-bisphosphate aldolase, class II: EGC82_18345.
  (Alginate)n <=> Oligouronide with 4-deoxy-alpha-L-erythro-hex-4-enopyranuronosyl group (R03706, EC 4.2.2.3). Catalysed by poly(beta-D-mannuronate) lyase: EGC82_17615.
  2-(alpha-D-Mannosyl)-3-phosphoglycerate => 2-O-(alpha-D-Mannosyl)-D-glycerate. 2-(alpha-D-Mannosyl)-3-phosphoglycerate + H2O <=> 2-O-(alpha-D-Mannosyl)-D-glycerate + Orthophosphate (R05790, EC 3.1.3.70). Catalysed by mannosyl-3-phosphoglycerate phosphatase: EGC82_16410.
  alpha-D-Glucose <=> D-Fructose (R00878, EC 5.3.1.5). Catalysed by xylose isomerase: xylA (EGC82_11055).
  D-Mannitol 1-phosphate <=> Mannitol. D-Mannitol 1-phosphate + H2O <=> Mannitol + Orthophosphate (R02167, EC 3.1.3.22). Catalysed by mannitol-1-/sugar-/sorbitol-6-/2-deoxyglucose-6-phosphatase: hxpB (EGC82_02990).
